Clusters of the STRING functional association network
Organism: Equus caballus

Mixed, incl. Domain of unknown function DUF4201, and Keratin, type II: CCDC153, ASCL3, KRT15, KRT4, CCDC113
Mixed, incl. PKD domain, and Rhomboid family: LRRC17, HABP2, RHBDD2, MMP26, ZNF667, PKD1L1
Mixed, incl. Multi-ciliated epithelial cell differentiation, and Peptidyl-serine autophosphorylation: CCNO, MCIDAS, LDLRAD1, CDHR3, SHISA8, DEUP1, MARK3
Mostly uncharacterized, incl. Unconventional myosin-Ie/If, SH3 domain, and AKT phosphorylates targets in the cytosol: LRRC18, RNF141, SFTA2, ZKSCAN7, LOC100065112, CCDC42, MYO1F, TSKS, NEK5, RSPH1, AFAP1L2, ZNF852
Mixed, incl. AKT phosphorylates targets in the cytosol, and Domain of unknown function DUF4200: LRRC18, RNF141, LOC100065112, CCDC42, TSKS, NEK5
Mixed, incl. Unconventional myosin-Ie/If, SH3 domain, and Actin-filament associated protein: SFTA2, MYO1F, RSPH1, AFAP1L2, ZNF852
Secretoglobin, and Domain of unknown function DUF3456: GML, FOXI1, LOC100629823, CNPY3, LOC100629936, LOC100629895, F6SVD9_HORSE, F6SUP2_HORSE, CNPY2, MYLIP, LRIG3, CNPY4, CNPY1, LOC106781472, LOC111775049, ENSECAP00000031316, SPESP1, LOC102150493, LOC100064003, ENSECAP00000040877, LOC100629841, LOC102150542, ENSECAP00000050152
Secretoglobin, and Domain in high mobilty group proteins HMG14 and HMG 17: LOC100629823, LOC100629936, LOC100629895, F6SVD9_HORSE, F6SUP2_HORSE, LOC106781472, ENSECAP00000031316, SPESP1, LOC102150493, LOC100064003, ENSECAP00000040877, LOC100629841, LOC102150542, ENSECAP00000050152
Secretoglobin: LOC100629823, LOC100629895, F6SVD9_HORSE, F6SUP2_HORSE, SPESP1, LOC102150493, LOC102150542, ENSECAP00000050152
Domain of unknown function DUF3456: CNPY3, CNPY2, MYLIP, CNPY4, CNPY1
Mixed, incl. Bactericidal permeability-increasing protein, alpha/beta domain superfamily, and ST7 protein: BPIFB6, F7D7M7_HORSE, ANKRD34A, SMIM33, FRMD8, SH3PXD2A, BPIFB3, F6ZWF8_HORSE, CLDND2, OC90, HHLA1, FAM13B, BTBD17, LOC100068982, SPATA24, PKD2L2, BPIFB2, LOC106781244, FBRSL1, NEK6, LOC111769981, BPIFA1, TEX261, LOC106782421, LOC100069004, ENSECAP00000040754, OR4N5, ST7L, CLPSL2, ENSECAP00000049080, BPIFB4, LOC111769903
Mixed, incl. Bactericidal permeability-increasing protein, alpha/beta domain superfamily, and ST7 protein: BPIFB6, F7D7M7_HORSE, ANKRD34A, SMIM33, FRMD8, SH3PXD2A, BPIFB3, F6ZWF8_HORSE, CLDND2, FAM13B, LOC100068982, SPATA24, PKD2L2, BPIFB2, LOC106781244, NEK6, LOC111769981, TEX261, LOC106782421, LOC100069004, ENSECAP00000040754, ST7L, CLPSL2, ENSECAP00000049080, BPIFB4, LOC111769903
Bactericidal permeability-increasing protein, alpha/beta domain superfamily, and ST7 protein: BPIFB6, F7D7M7_HORSE, ANKRD34A, BPIFB3, F6ZWF8_HORSE, CLDND2, LOC100068982, BPIFB2, LOC106781244, LOC111769981, TEX261, LOC106782421, LOC100069004, ENSECAP00000040754, ST7L, CLPSL2, ENSECAP00000049080, BPIFB4, LOC111769903
Bactericidal permeability-increasing protein, alpha/beta domain superfamily: BPIFB6, F7D7M7_HORSE, CLDND2, LOC100068982, BPIFB2, LOC106781244, LOC111769981, LOC106782421, LOC100069004, ENSECAP00000040754, ENSECAP00000049080, BPIFB4, LOC111769903
Bactericidal permeability-increasing protein, alpha/beta domain superfamily: BPIFB6, LOC100068982, BPIFB2, LOC106781244, LOC111769981, LOC106782421, ENSECAP00000049080, BPIFB4
Mixed, incl. SH3PXD2, PX domain, and Protein FAM13: SMIM33, FRMD8, SH3PXD2A, FAM13B, SPATA24, PKD2L2, NEK6
Mixed, incl. Otolith mineralization, and Autism susceptibility gene 2 protein: OC90, HHLA1, BTBD17, FBRSL1, BPIFA1, OR4N5
Mixed, incl. Sulfation, and Regulation of Glucokinase by Glucokinase Regulatory Protein: TM9SF4, GPR12, SULT1B1, LOC100052993, WFIKKN1, PLAGL2, FLACC1, SULT6B1, SNX17, LOC100072708, C6H12orf10, ZNF512, RBBP8NL, TMED5, BLK, LOC100050329, SULT1C3, GCKR, LOC100064221, FIBP, HARBI1, HMGB3, SULT1C2, TMEM150B, CCDC121, LOC100050637, SYPL1, SULT4A1, FNDC4, LRRC61, LOC100050266, CABLES2, LOC100058193, GCK, RAX, LOC100068197, EEF1AKNMT, CYP2E1, ATRAID
Mostly uncharacterized, incl. Regulation of Glucokinase by Glucokinase Regulatory Protein, and Chylomicron assembly: TM9SF4, GPR12, PLAGL2, SNX17, C6H12orf10, ZNF512, RBBP8NL, TMED5, BLK, SULT1C3, GCKR, FIBP, HMGB3, TMEM150B, CCDC121, SYPL1, FNDC4, LRRC61, CABLES2, GCK, RAX, EEF1AKNMT, ATRAID
Mostly uncharacterized, incl. Chylomicron assembly, and DNA endonuclease RBBP8-like: TM9SF4, PLAGL2, SNX17, RBBP8NL, TMED5, HMGB3, SYPL1, CABLES2, RAX, EEF1AKNMT, ATRAID
Mixed, incl. Chylomicron assembly, and DNA endonuclease RBBP8-like: TM9SF4, PLAGL2, RBBP8NL, CABLES2, EEF1AKNMT
Mixed, incl. Regulation of Glucokinase by Glucokinase Regulatory Protein, and Gamma-glutamyl-peptidase activity: GPR12, ZNF512, BLK, SULT1C3, GCKR, TMEM150B, CCDC121, FNDC4, LRRC61, GCK
Mixed, incl. G protein-coupled receptor 3/6/12 orphan, and 3-phosphoadenosine 5-phosphosulfate binding: GPR12, BLK, SULT1C3, TMEM150B, LRRC61
Regulation of Glucokinase by Glucokinase Regulatory Protein, and Gamma-glutamyl-peptidase activity: ZNF512, GCKR, CCDC121, FNDC4, GCK
Transcription elongation factor complex: AFF4, NELFE, ELL3, CCNT1, NELFCD, CDK13, CCNK, CDK12, ELL2, EAF1, LOC100056183, ELL, NELFB, MLLT3, CDK9, NELFA, MLLT1, AFF1, CCNT2, EAF2
Sulfation, and FAM47 family: SULT1B1, LOC100052993, WFIKKN1, FLACC1, SULT6B1, LOC100072708, LOC100050329, LOC100064221, HARBI1, SULT1C2, LOC100050637, SULT4A1, LOC100050266, LOC100058193, LOC100068197, CYP2E1
Sulfation: SULT1B1, LOC100052993, WFIKKN1, SULT6B1, LOC100050329, LOC100064221, SULT1C2, SULT4A1, LOC100050266, LOC100068197, CYP2E1
Sulfation: LOC100052993, LOC100050329, LOC100064221, SULT4A1, LOC100050266, LOC100068197
Mixed, incl. Super elongation complex, and RNA polymerase II elongation factor ELL: AFF4, ELL3, CCNT1, ELL2, EAF1, ELL, MLLT3, CDK9, MLLT1, AFF1, CCNT2, EAF2
P-TEFb complex, and AF4/FMR2 family: AFF4, CCNT1, ELL2, CDK9, AFF1, CCNT2
Mostly uncharacterized, incl. Zinc finger, C3HC4 RING-type, and Serine-type endopeptidase inhibitor activity: TRIM10, OR6C76, CHRNG, LOC100058710, LOC100057798, LOC100052031, LOC106782299, C7H11orf16, SPACA9, SHC2, ZBTB41, EMP3, ZKSCAN8, CYP20A1, INHBE, PRAG1, ZNF470, TRIM15, DUSP26, SERPINI2, RNF122, FRY, ST6GALNAC5, F6SBK6_HORSE, IGSF6, ARHGEF40, CCDC157, SLC16A10, CHAMP1, TRIM40, SERPINE3, FAM133B, ANKRD29, CD109, FAM184A, TEX15, FAM124A, LOC100071974, SHROOM3, KNOP1, LOC100055719, PHLDA3, PRSS12, SACS, ZNF385A, FAM217A, LOC100057888, EFCAB8, MROH5
Mostly uncharacterized, incl. Zinc finger, C3HC4 RING-type, and Serpin, conserved site: TRIM10, OR6C76, CHRNG, LOC100058710, LOC100057798, LOC100052031, LOC106782299, SPACA9, SHC2, ZBTB41, EMP3, ZKSCAN8, CYP20A1, INHBE, ZNF470, TRIM15, DUSP26, SERPINI2, RNF122, FRY, ST6GALNAC5, F6SBK6_HORSE, IGSF6, SLC16A10, TRIM40, SERPINE3, FAM133B, ANKRD29, CD109, TEX15, FAM124A, LOC100071974, KNOP1, LOC100055719, PHLDA3, PRSS12, SACS, ZNF385A, LOC100057888, EFCAB8, MROH5
Mostly uncharacterized, incl. Zinc finger, C3HC4 RING-type, and FAM124 domain: TRIM10, OR6C76, LOC100058710, LOC100057798, LOC100052031, LOC106782299, SPACA9, TRIM15, DUSP26, SERPINI2, RNF122, ST6GALNAC5, F6SBK6_HORSE, TRIM40, SERPINE3, ANKRD29, FAM124A, LOC100071974, LOC100055719, LOC100057888, EFCAB8
Mixed, incl. Zinc finger, C3HC4 RING-type, and FAM124 domain: TRIM10, OR6C76, LOC100058710, SPACA9, TRIM15, DUSP26, SERPINI2, RNF122, ST6GALNAC5, F6SBK6_HORSE, TRIM40, SERPINE3, ANKRD29, FAM124A, LOC100057888, EFCAB8
Mostly uncharacterized, incl. FAM124 domain, and Atypical dual specificity phosphatase, subfamily A: TRIM10, OR6C76, SPACA9, DUSP26, SERPINI2, RNF122, ST6GALNAC5, F6SBK6_HORSE, SERPINE3, ANKRD29, FAM124A
Mixed, incl. FAM124 domain, and Atypical dual specificity phosphatase, subfamily A: SPACA9, DUSP26, RNF122, SERPINE3, ANKRD29, FAM124A
Mostly uncharacterized, incl. Protein FAM133, and Inhibin, beta C subunit: CHRNG, SHC2, ZBTB41, EMP3, ZKSCAN8, CYP20A1, INHBE, ZNF470, FRY, IGSF6, SLC16A10, FAM133B, CD109, TEX15, KNOP1, PHLDA3, PRSS12, SACS, ZNF385A, MROH5
Mostly uncharacterized, incl. Protein FAM133, and Protein furry/Tao3/Mor2: CHRNG, SHC2, ZBTB41, EMP3, ZKSCAN8, FRY, IGSF6, SLC16A10, FAM133B, TEX15, KNOP1, SACS
Mixed, incl. SH2 adaptor protein C, SH2 domain, and Protein of unknown function (DUF3715): SHC2, ZBTB41, EMP3, ZKSCAN8, TEX15, SACS
Mixed, incl. Protein FAM133, and Protein furry/Tao3/Mor2: CHRNG, FRY, IGSF6, SLC16A10, FAM133B, KNOP1
